# Histidine metabolism - Devosia oryziradicis
KEGG pathway doy00340
Organism: Devosia oryziradicis (Prokaryotes > Bacteria > Alphaproteobacteria > Devosia)
The steps and any description are KEGG's general ones. This genome's genes are matched to them by orthology.
Class: Metabolism > Amino acid metabolism

Histidine biosynthesis, PRPP => histidine (module M00026, complete in this genome)
1. 5-Phospho-alpha-D-ribose 1-diphosphate <=> 1-(5-Phospho-D-ribosyl)-ATP. 1-(5-Phospho-D-ribosyl)-ATP + Diphosphate <=> ATP + 5-Phospho-alpha-D-ribose 1-diphosphate (R01071, EC 2.4.2.17). Catalysed by ATP phosphoribosyltransferase: JI749_16400; ATP phosphoribosyltransferase regulatory subunit: JI749_16405.
2. 1-(5-Phospho-D-ribosyl)-ATP => Phosphoribosyl-AMP. 1-(5-Phospho-D-ribosyl)-ATP + H2O <=> Phosphoribosyl-AMP + Diphosphate (R04035, EC 3.6.1.31). Catalysed by phosphoribosyl-ATP pyrophosphohydrolase: JI749_02785.
3. Phosphoribosyl-AMP => 5-(5-Phospho-D-ribosylaminoformimino)-1-(5-phosphoribosyl)-imidazole-4-carboxamide. Phosphoribosyl-AMP + H2O <=> 5-(5-Phospho-D-ribosylaminoformimino)-1-(5-phosphoribosyl)-imidazole-4-carboxamide (R04037, EC 3.5.4.19). Catalysed by phosphoribosyl-AMP cyclohydrolase: hisI (JI749_10405).
4. 5-(5-Phospho-D-ribosylaminoformimino)-1-(5-phosphoribosyl)-imidazole-4-carboxamide <=> N-(5'-Phospho-D-1'-ribulosylformimino)-5-amino-1-(5''-phospho-D-ribosyl)-4-imidazolecarboxamide (R04640, EC 5.3.1.16). Catalysed by phosphoribosylformimino-5-aminoimidazole carboxamide ribotide isomerase: hisA (JI749_02800).
5. N-(5'-Phospho-D-1'-ribulosylformimino)-5-amino-1-(5''-phospho-D-ribosyl)-4-imidazolecarboxamide => D-erythro-1-(Imidazol-4-yl)glycerol 3-phosphate. N-(5'-Phospho-D-1'-ribulosylformimino)-5-amino-1-(5''-phospho-D-ribosyl)-4-imidazolecarboxamide + L-Glutamine <=> D-erythro-1-(Imidazol-4-yl)glycerol 3-phosphate + 1-(5'-Phosphoribosyl)-5-amino-4-imidazolecarboxamide + L-Glutamate (R04558, EC 4.3.2.10). Catalysed by imidazole glycerol-phosphate synthase subunit HisF: hisF (JI749_02790), hisF (JI749_13330), hisF (JI749_13400); imidazole glycerol-phosphate synthase subunit HisH: hisH (JI749_02805), hisH (JI749_13325), hisH (JI749_13405).
6. D-erythro-1-(Imidazol-4-yl)glycerol 3-phosphate => 3-(Imidazol-4-yl)-2-oxopropyl phosphate. D-erythro-1-(Imidazol-4-yl)glycerol 3-phosphate <=> 3-(Imidazol-4-yl)-2-oxopropyl phosphate + H2O (R03457, EC 4.2.1.19). Catalysed by imidazoleglycerol-phosphate dehydratase: hisB (JI749_02815).
7. 3-(Imidazol-4-yl)-2-oxopropyl phosphate <=> L-Histidinol phosphate. L-Histidinol phosphate + 2-Oxoglutarate <=> 3-(Imidazol-4-yl)-2-oxopropyl phosphate + L-Glutamate (R03243, EC 2.6.1.9). Catalysed by histidinol-phosphate aminotransferase: JI749_04280, JI749_09430.
8. L-Histidinol phosphate => L-Histidinol. L-Histidinol phosphate + H2O <=> L-Histidinol + Orthophosphate (R03013, EC 3.1.3.15). Catalysed by histidinol-phosphatase: hisN (JI749_05240).
9. L-Histidinol => L-Histidinal. L-Histidinol + NAD+ <=> L-Histidinal + NADH + H+ (R03012, EC 1.1.1.23). Catalysed by histidinol dehydrogenase: hisD (JI749_16685).
10. L-Histidinal => L-Histidine. L-Histidinal + H2O + NAD+ <=> L-Histidine + NADH + H+ (R01163, EC 1.1.1.23). Catalysed by histidinol dehydrogenase: hisD.

Further reactions
* L-Histidine => Urocanate. L-Histidine <=> Urocanate + Ammonia (R01168, EC 4.3.1.3). Catalysed by histidine ammonia-lyase: JI749_15380.
* Urocanate => 4-Imidazolone-5-propanoate. 4-Imidazolone-5-propanoate <=> Urocanate + H2O (R02914, EC 4.2.1.49). Catalysed by urocanate hydratase: JI749_15335.
* L-Glutamate + L-Cysteine => gamma-L-Glutamyl-L-cysteine. ATP + L-Glutamate + L-Cysteine <=> ADP + Orthophosphate + gamma-L-Glutamyl-L-cysteine (R00894, EC 6.3.2.2). Catalysed by glutamate---cysteine ligase: JI749_16130.
* Imidazole-4-acetaldehyde => Imidazole-4-acetate. Imidazole-4-acetaldehyde + NAD+ + H2O <=> Imidazole-4-acetate + NADH + H+ (R04065, EC 1.2.1.3). Catalysed by aldehyde dehydrogenase (NAD+): JI749_00110.

Modules complete in this genome
* Histidine biosynthesis, PRPP => histidine (M00026)
